# External stimuli response > light > UV-A/blue light > zeitlupe-mediated photoperception > regulator protein (GIGANTEA)

Organism: Phyllostachys edulis
Source: MapMan bin assignment (PLAZA 5.0)

Genes assigned to this bin (2):
- PH02Gene29623
- PH02Gene42221

Identifier: 26.1.2.3.2
Parent bin: External stimuli response > light > UV-A/blue light > zeitlupe-mediated photoperception
